# Cell cycle organisation > cytokinesis > preprophase microtubule organization > TON1-TRM-PP2A (TTP) preprophase band formation complex

Organism: Setaria viridis
Source: MapMan bin assignment (PLAZA 5.0)

Cell cycle organisation > cytokinesis > preprophase microtubule organization > TON1-TRM-PP2A (TTP) preprophase band formation complex > component TON1 (2):
- LOC117863565 (protein TONNEAU 1a)
- LOC117867018 (protein TONNEAU 1a)

Cell cycle organisation > cytokinesis > preprophase microtubule organization > TON1-TRM-PP2A (TTP) preprophase band formation complex > component TRM (3):
Sevir.2G392100, LOC117843809, LOC117837832

Cell cycle organisation > cytokinesis > preprophase microtubule organization > TON1-TRM-PP2A (TTP) preprophase band formation complex > catalytic component PP2A-phosphatase (5):
LOC117837631 LOC117837783 LOC117838651 LOC117846619 LOC117853006

Cell cycle organisation > cytokinesis > preprophase microtubule organization > TON1-TRM-PP2A (TTP) preprophase band formation complex > scaffolding component PP2A-phosphatase (2):
LOC117844965, LOC117860580

Cell cycle organisation > cytokinesis > preprophase microtubule organization > TON1-TRM-PP2A (TTP) preprophase band formation complex > PP2A-phosphatase regulatory component TON2/FASS (1):
LOC117848283

Identifier: 13.4.1.2
Parent bin: Cell cycle organisation > cytokinesis > preprophase microtubule organization
Child terms with annotated genes: Cell cycle organisation > cytokinesis > preprophase microtubule organization > TON1-TRM-PP2A (TTP) preprophase band formation complex > component TON1 (2); Cell cycle organisation > cytokinesis > preprophase microtubule organization > TON1-TRM-PP2A (TTP) preprophase band formation complex > component TRM (3); Cell cycle organisation > cytokinesis > preprophase microtubule organization > TON1-TRM-PP2A (TTP) preprophase band formation complex > catalytic component PP2A-phosphatase (5); Cell cycle organisation > cytokinesis > preprophase microtubule organization > TON1-TRM-PP2A (TTP) preprophase band formation complex > scaffolding component PP2A-phosphatase (2); Cell cycle organisation > cytokinesis > preprophase microtubule organization > TON1-TRM-PP2A (TTP) preprophase band formation complex > PP2A-phosphatase regulatory component TON2/FASS (1)
